Nutrient uptake > nitrogen assimilation > glutamate deamination > glutamate dehydrogenase
Trifolium pratense, MapMan bin assignment (PLAZA 5.0)

Identifier: 25.1.5.1
Parent bin: Nutrient uptake > nitrogen assimilation > glutamate deamination

Genes assigned to this bin (7):
TPR.G169 TPR.G17120 TPR.G31427 TPR.G34622 TPR.G34624 TPR.G5905 TPR.G8761
